# Glycine, serine and threonine metabolism - Wielerella bovis
KEGG pathway wbo00260
Organism: Wielerella bovis (Prokaryotes > Bacteria > Betaproteobacteria > Wielerella)
Projected from a reference pathway through KEGG orthologs, so not all of it need apply to this organism.
Class: Metabolism > Amino acid metabolism

Threonine biosynthesis, aspartate => homoserine => threonine (module M00018, complete in this genome):
1. L-Aspartate => 4-Phospho-L-aspartate. ATP + L-Aspartate <=> ADP + 4-Phospho-L-aspartate (R00480, EC 2.7.2.4). Catalysed by aspartate kinase: MIS45_08990.
2. 4-Phospho-L-aspartate => L-Aspartate 4-semialdehyde. L-Aspartate 4-semialdehyde + Orthophosphate + NADP+ <=> 4-Phospho-L-aspartate + NADPH + H+ (R02291, EC 1.2.1.11). Catalysed by aspartate-semialdehyde dehydrogenase: asd (MIS45_10165).
3. L-Aspartate 4-semialdehyde <=> L-Homoserine. L-Homoserine + NAD+ <=> L-Aspartate 4-semialdehyde + NADH + H+ (R01773, EC 1.1.1.3). Catalysed by homoserine dehydrogenase: MIS45_05135. Alternatively: L-Homoserine + NADP+ <=> L-Aspartate 4-semialdehyde + NADPH + H+ (R01775, EC 1.1.1.3). Catalysed by homoserine dehydrogenase: MIS45_05135.
4. L-Homoserine => O-Phospho-L-homoserine. ATP + L-Homoserine <=> ADP + O-Phospho-L-homoserine (R01771, EC 2.7.1.39). Catalysed by homoserine kinase type II: thrB (MIS45_05750).
5. O-Phospho-L-homoserine => L-Threonine. O-Phospho-L-homoserine + H2O <=> L-Threonine + Orthophosphate (R01466, EC 4.2.3.1). Catalysed by threonine synthase: thrC (MIS45_02120).

Serine biosynthesis, glycerate-3P => serine (module M00020, partly present):
1. 3-Phospho-D-glycerate <=> 3-Phosphonooxypyruvate. Reaction R01513. No gene is listed for this step.
2. 3-Phosphonooxypyruvate <=> O-Phospho-L-serine. O-Phospho-L-serine + 2-Oxoglutarate <=> 3-Phosphonooxypyruvate + L-Glutamate (R04173, EC 2.6.1.52). Catalysed by phosphoserine aminotransferase: serC (MIS45_04815).
3. O-Phospho-L-serine => L-Serine. O-Phospho-L-serine + H2O <=> L-Serine + Orthophosphate (R00582, EC 3.1.3.3). Catalysed by phosphoserine phosphatase: serB (MIS45_06940).

Further reactions:
- Glycine <=> L-Serine. 5,10-Methylenetetrahydrofolate + Glycine + H2O <=> Tetrahydrofolate + L-Serine (R00945, EC 2.1.2.1). Catalysed by glycine hydroxymethyltransferase: MIS45_03780.
- L-Serine => Pyruvate. L-Serine <=> Pyruvate + Ammonia (R00220, EC 4.3.1.17, 4.3.1.19). Catalysed by L-serine dehydratase: MIS45_07585; threonine dehydratase: ilvA (MIS45_06450).
- Dihydrolipoylprotein => Lipoylprotein. Dihydrolipoylprotein + NAD+ <=> Lipoylprotein + NADH + H+ (R03815, EC 1.8.1.4). Catalysed by dihydrolipoyl dehydrogenase: lpdA (MIS45_04615), MIS45_08680.
- L-Threonine <=> Glycine. L-Threonine <=> Glycine + Acetaldehyde (R00751, EC 4.1.2.48). Catalysed by threonine aldolase: MIS45_10925.
- Glycine => Guanidinoacetate. L-Arginine + Glycine <=> L-Ornithine + Guanidinoacetate (R00565, EC 2.1.4.1). Catalysed by glycine amidinotransferase: MIS45_09670.
- Glycine <=> L-Allothreonine. L-Allothreonine <=> Glycine + Acetaldehyde (R06171, EC 4.1.2.48). Catalysed by threonine aldolase: MIS45_10925.
- L-Allothreonine => L-2-Amino-3-oxobutanoic acid. L-Allothreonine + NADP+ <=> L-2-Amino-3-oxobutanoic acid + NADPH + H+ (R10851, EC 1.1.1.381). Catalysed by 3-hydroxy acid dehydrogenase / malonic semialdehyde reductase: MIS45_10195.
- L-Threonine => 2-Oxobutanoate. L-Threonine <=> 2-Oxobutanoate + Ammonia (R00996, EC 4.3.1.19). Catalysed by threonine dehydratase: ilvA.
- L-Serine <=> D-Serine (R00589, EC 5.1.1.10). Catalysed by amino-acid racemase: MIS45_05730; amino-acid racemase: alr (MIS45_02060).
- L-Serine => Phosphatidylserine. CDP-diacylglycerol + L-Serine <=> CMP + Phosphatidylserine (R01800, EC 2.7.8.8). Catalysed by CDP-diacylglycerol---serine O-phosphatidyltransferase: pssA (MIS45_09605).
- L-Serine => L-Tryptophan. L-Serine + Indoleglycerol phosphate <=> L-Tryptophan + D-Glyceraldehyde 3-phosphate + H2O (R02722, EC 4.2.1.20). Catalysed by tryptophan synthase alpha chain: trpA (MIS45_09525); tryptophan synthase beta chain: trpB (MIS45_05110).
- D-Glycerate <=> Hydroxypyruvate. D-Glycerate + NAD+ <=> Hydroxypyruvate + NADH + H+ (R01388, EC 1.1.1.29). Catalysed by glycerate dehydrogenase: MIS45_00320.
- D-Glycerate => 2-Phospho-D-glycerate. D-Glycerate + ATP <=> 2-Phospho-D-glycerate + ADP (R08572, EC 2.7.1.165). Catalysed by glycerate 2-kinase: MIS45_04060.
- 2-Phospho-D-glycerate <=> 3-Phospho-D-glycerate (R01518, EC 5.4.2.11). Catalysed by 2,3-bisphosphoglycerate-dependent phosphoglycerate mutase: MIS45_01385.

Other genes on the map:
- gcvH (MIS45_05370): glycine cleavage system protein GcvH [K02437]

Modules complete in this genome:
- Threonine biosynthesis, aspartate => homoserine => threonine (M00018)
